DNA damage response
Schrenkiella parvula, MapMan bin assignment (PLAZA 5.0)

Identifier: 14
Child terms with annotated genes: DNA damage response > DNA damage sensing and signalling (9); DNA damage response > DNA-protein crosslink (DPC) repair (2); DNA damage response > DNA repair polymerase activities (8); DNA damage response > homologous recombination repair (HR) (28); DNA damage response > nonhomologous end-joining (NHEJ) repair (6); DNA damage response > base excision repair (BER) (15); DNA damage response > nucleotide excision repair (NER) (28); DNA damage response > mismatch repair (MMR) (6); DNA damage response > interstrand crosslink (ICL) repair (1); DNA damage response > photoreactivation (2)

DNA damage response > DNA damage sensing and signalling (9):
Sp1g22630, Sp1g39080, Sp2g10500, Sp2g30560, Sp3g04310, Sp4g00080, Sp5g13840, Sp5g32500, Sp7g16350

DNA damage response > DNA-protein crosslink (DPC) repair (2):
- Sp1g41520
- Sp6g28900

DNA damage response > DNA repair polymerase activities (8):
- Sp1g14740
- Sp2g09580
- Sp2g09590
- SpUN0137_0010
- Sp7g30460
- Sp1g09150
- Sp1g36870
- Sp5g22500

DNA damage response > homologous recombination repair (HR) (28):
Sp7g30740, Sp6g28190, Sp7g15570, Sp3g19520, Sp2g27600, Sp1g02860, Sp1g16110, Sp7g07860, Sp5g10170, Sp5g35600, Sp3g01710, Sp4g11390, Sp4g10940, Sp1g37860, Sp4g14350, Sp6g23680, Sp6g23380, Sp1g29820, Sp6g16300, Sp7g19160, Sp1g06430, Sp6g03170, Sp6g40890, Sp7g05130, Sp2g24660,
Sp3g18780, Sp1g25530, Sp3g13360

DNA damage response > nonhomologous end-joining (NHEJ) repair (6):
Sp1g35020 Sp6g22780 Sp6g18890 Sp1g15110 Sp3g20780 Sp7g11720

DNA damage response > base excision repair (BER) (15):
Sp7g33830 Sp1g19270 Sp1g04740 Sp5g13620 Sp6g38200 Sp1g39050 Sp4g13930 Sp4g23730 Sp2g21320 Sp3g10270 Sp3g16700 Sp5g35390 Sp3g13100 Sp4g18800 Sp1g06770

DNA damage response > nucleotide excision repair (NER) (28):
Sp1g16070 Sp1g11000 Sp7g19180 Sp2g20780 Sp5g21710 Sp5g28870 Sp6g27540 Sp6g36260 Sp3g10120 Sp2g17030 Sp7g28690 Sp1g16310 Sp7g00580 SpUn0010_0230 Sp5g24310 Sp5g01570 Sp1g02210 SpUn0010_0060 Sp7g00750 Sp6g03670 Sp7g34750 Sp1g03920 Sp5g11820 Sp1g16640 Sp1g24040
Sp6g20450 Sp7g17170 Sp3g04060

DNA damage response > mismatch repair (MMR) (6):
Sp3g16620, Sp3g22270, Sp6g01950, Sp6g02370, Sp6g08400, Sp7g23570

DNA damage response > interstrand crosslink (ICL) repair (1):
- Sp2g15800

DNA damage response > photoreactivation (2):
Sp1g10970, Sp3g13920
